Protein degradation > peptidase families > metallopeptidase activities > FtsH endopeptidase activities
Cyanidioschyzon merolae, MapMan bin assignment (Mercator4 X4, Ensembl Plants 39)

Identifier: 19.5.5.8
Parent bin: Protein degradation > peptidase families > metallopeptidase activities
Child terms with annotated genes: Protein degradation > peptidase families > metallopeptidase activities > FtsH endopeptidase activities > FtsH mitochondrial protease complexes (4); Protein degradation > peptidase families > metallopeptidase activities > FtsH endopeptidase activities > FtsH plastidial protease complexes (2)

Protein degradation > peptidase families > metallopeptidase activities > FtsH endopeptidase activities > FtsH mitochondrial protease complexes (4):
- CYME_CME055C (ATP-dependent Zn protease FtsH2)
- CYME_CMF159C (AAA-metalloprotease FtsH, mitochondrial precursor)
- CYME_CMI157C (ATP-dependent zinc protease)
- CYME_CMJ078C (probable prohibitin)

Protein degradation > peptidase families > metallopeptidase activities > FtsH endopeptidase activities > FtsH plastidial protease complexes (2):
- CYME_CMQ295C (cell division protein FtsH)
- ftsH (cell division protein)
